A KEGG organism pathway
Organism: Microbulbifer bruguierae (Prokaryotes > Bacteria > other Gammaproteobacteria > Microbulbifer)
The steps and any description are KEGG's general ones. This genome's genes are matched to them by orthology.

[Reaction sequence 1]
Step 1: Phosphatidate => CDP-diacylglycerol. CTP + Phosphatidate <=> Diphosphate + CDP-diacylglycerol (R01799, EC 2.7.7.41). Catalysed by phosphatidate cytidylyltransferase: PVT68_17725.
Step 2: CDP-diacylglycerol => Phosphatidylserine. CDP-diacylglycerol + L-Serine <=> CMP + Phosphatidylserine (R01800, EC 2.7.8.8). Catalysed by CDP-diacylglycerol---serine O-phosphatidyltransferase: pssA (PVT68_07720).
Step 3: Phosphatidylserine => Phosphatidylethanolamine. Phosphatidylserine <=> Phosphatidylethanolamine + CO2 (R02055, EC 4.1.1.65). Catalysed by phosphatidylserine decarboxylase: asd (PVT68_09905).

[Further reactions]
  1,2-Diacyl-sn-glycerol => Phosphatidate. ATP + 1,2-Diacyl-sn-glycerol <=> ADP + Phosphatidate (R02240, EC 2.7.1.107). Catalysed by diacylglycerol kinase (ATP): PVT68_13690.
  Phosphatidylcholine => 1-Acyl-sn-glycero-3-phosphocholine. Phosphatidylcholine + H2O <=> 1-Acyl-sn-glycero-3-phosphocholine + Fatty acid (R01315, EC 3.1.1.4). Catalysed by phospholipase A1/A2: PVT68_04635.
  Phosphatidylcholine => 2-Acyl-sn-glycero-3-phosphocholine. Phosphatidylcholine + H2O <=> 2-Acyl-sn-glycero-3-phosphocholine + Fatty acid (R01316, EC 3.1.1.32). Catalysed by phospholipase A1/A2: PVT68_04635.
  sn-Glycero-3-phosphocholine => sn-Glycerol 3-phosphate + Choline. sn-Glycero-3-phosphocholine + H2O <=> Choline + sn-Glycerol 3-phosphate (R01030, EC 3.1.4.46). Catalysed by glycerophosphoryl diester phosphodiesterase: PVT68_15880, PVT68_15885, PVT68_16650, PVT68_04680, glpQ (PVT68_07555), PVT68_10175.
  sn-Glycerol 3-phosphate <=> Glycerone phosphate. sn-Glycerol 3-phosphate + NAD+ <=> Glycerone phosphate + NADH + H+ (R00842, EC 1.1.1.94). Catalysed by glycerol-3-phosphate dehydrogenase (NAD(P)+): PVT68_06055.
  sn-Glycerol 3-phosphate <=> Glycerone phosphate. sn-Glycerol 3-phosphate + NADP+ <=> Glycerone phosphate + NADPH + H+ (R00844, EC 1.1.1.94). Catalysed by glycerol-3-phosphate dehydrogenase (NAD(P)+): PVT68_06055.
  sn-Glycerol 3-phosphate <=> Glycerone phosphate. sn-Glycerol 3-phosphate + FAD <=> Glycerone phosphate + FADH2 (R00848, EC 1.1.5.3). Catalysed by glycerol-3-phosphate dehydrogenase: PVT68_16645.
  Phosphatidylserine => 2-Acyl-sn-glycero-3-phosphoserine. Phosphatidylserine + H2O <=> 2-Acyl-sn-glycero-3-phosphoserine + Fatty acid (R04034, EC 3.1.1.32). Catalysed by phospholipase A1/A2: PVT68_04635.
  Phosphatidylethanolamine => 1-Acyl-sn-glycero-3-phosphoethanolamine. Phosphatidylethanolamine + H2O <=> 1-Acyl-sn-glycero-3-phosphoethanolamine + Fatty acid (R02053, EC 3.1.1.4). Catalysed by phospholipase A1/A2: PVT68_04635.
  sn-Glycero-3-phosphoethanolamine => Ethanolamine + sn-Glycerol 3-phosphate. sn-Glycero-3-phosphoethanolamine + H2O <=> Ethanolamine + sn-Glycerol 3-phosphate (R01470, EC 3.1.4.46). Catalysed by glycerophosphoryl diester phosphodiesterase: PVT68_15880, PVT68_15885, PVT68_16650, PVT68_04680, glpQ, PVT68_10175.
  Phosphatidylethanolamine => 2-Acyl-sn-glycero-3-phosphoethanolamine. Phosphatidylethanolamine + H2O <=> 2-Acyl-sn-glycero-3-phosphoethanolamine + Fatty acid (R02054, EC 3.1.1.32). Catalysed by phospholipase A1/A2: PVT68_04635.
  CDP-diacylglycerol => Phosphatidylglycerophosphate. CDP-diacylglycerol + sn-Glycerol 3-phosphate <=> CMP + Phosphatidylglycerophosphate (R01801, EC 2.7.8.5). Catalysed by CDP-diacylglycerol---glycerol-3-phosphate 3-phosphatidyltransferase: pgsA (PVT68_02455).
  Phosphatidylglycerophosphate => Phosphatidylglycerol. Phosphatidylglycerophosphate + H2O <=> Phosphatidylglycerol + Orthophosphate (R02029, EC 3.1.3.27). Catalysed by phosphatidylglycerophosphatase A: PVT68_15190.
  CDP-diacylglycerol + Phosphatidylglycerol => Cardiolipin. Phosphatidylglycerol + CDP-diacylglycerol <=> Cardiolipin + CMP (R02030, EC 2.7.8.41). Catalysed by cardiolipin synthase (CMP-forming): PVT68_11250.
  Phosphatidylglycerol => Cardiolipin. Phosphatidylglycerol + Phosphatidylethanolamine <=> Cardiolipin + Ethanolamine (R11062, EC 2.7.8.-). Catalysed by cardiolipin synthase C: PVT68_04890.

Name of this pathway: Glycerophospholipid metabolism - Microbulbifer bruguierae
KEGG pathway mbrg00564
Class: Metabolism > Lipid metabolism

[Modules complete in this genome]
  Phosphatidylethanolamine (PE) biosynthesis, PA => PS => PE (M00093)
